Organism: Roseicyclus persicicus. Proteins placed by automatic annotation (unreviewed entries).

Sub-pathway: 7,8-dihydrofolate from 2-amino-4-hydroxy-6-hydroxymethyl-7,8-dihydropteridine diphosphate and 4-aminobenzoate
Step 1 of 2: dihydropteroate synthase (EC 2.5.1.15). Genes: folP (HCU73_04760, A0A7X6GX20)
  (7,8-dihydropterin-6-yl)methyl diphosphate + 4-aminobenzoate = 7,8-dihydropteroate + diphosphate [RHEA:19949]
Step 2 of 2: tetrahydrofolate synthase (EC 6.3.2.17); dihydrofolate synthase (EC 6.3.2.12). Genes: HCU73_10090 (A0A7X6JYX2)
  (6S)-5,6,7,8-tetrahydrofolyl-(gamma-L-Glu)(n) + L-glutamate + ATP = (6S)-5,6,7,8-tetrahydrofolyl-(gamma-L-Glu)(n+1) + ADP + phosphate + H(+) [RHEA:10580]
  7,8-dihydropteroate + L-glutamate + ATP = 7,8-dihydrofolate + ADP + phosphate + H(+) [RHEA:23584]
  10-formyltetrahydrofolyl-(gamma-L-Glu)(n) + L-glutamate + ATP = 10-formyltetrahydrofolyl-(gamma-L-Glu)(n+1) + ADP + phosphate + H(+) [RHEA:51904]
  (6R)-5,10-methylenetetrahydrofolyl-(gamma-L-Glu)(n) + L-glutamate + ATP = (6R)-5,10-methylenetetrahydrofolyl-(gamma-L-Glu)(n+1) + ADP + phosphate + H(+) [RHEA:51912]

Not placed at a step:
Other members. Genes: folK (HCU73_00290, A0A7X6GWT6)

Pathway: tetrahydrofolate biosynthesis (cofactor biosynthesis) in Roseicyclus persicicus.
